DTDP-L-rhamnose biosynthesis in Mycobacterium avium subsp. hominissuis

Class: Carbohydrate biosynthesis. Proteins placed by automatic annotation (unreviewed entries).

Member: dTDP-4-dehydrorhamnose 3,5-epimerase (EC 5.1.3.13). Genes: rfbC (DFS55_04455, A0A2U2E1I3)
  dTDP-4-dehydro-6-deoxy-alpha-D-glucose = dTDP-4-dehydro-beta-L-rhamnose [RHEA:16969]
Other members. Genes: rfbD (DFS55_05300, A0A2A3L0F3)
